One subsystem of EMBL GEMs Riemerella anatipestifer ATCC 11845 DSM 15868, a genome-scale metabolic model of Riemerella anatipestifer ATCC 11845 DSM 15868: 10 reactions and 6 genes.
The model file names no subsystems; reactions are grouped by the subsystem or pathway that their identifiers have in BiGG, VMH, KEGG or MetaCyc, so a group may be only a fragment of its pathway.

- H2O + Two linked disacharide pentapeptide and tripeptide murein units (uncrosslinked, middle of chain) => D-Alanine + Two linked disacharide tetrapeptide and tripeptide murein units (uncrosslinked, middle of chain) in the periplasm. Murein D,D-carboxypeptidase (murein5p3p) (periplasm) (EC 3.4.16.4), encoded by dacB or WP_049770577.1.
- 2 Undecaprenyl-diphospho-N-acetylmuramoyl-(N-acetylglucosamine)-L-ala-D-glu-meso-2,6-diaminopimeloyl-D-ala-D-ala [cytosol] => 2 H+ [cytosol] + 2 Undecaprenyl diphosphate [cytosol] + Two linked disacharide pentapeptide murein units (uncrosslinked, middle of chain) [periplasm]. Murein polymerizing transglycosylase, encoded by RIEAN_RS05275 or RIEAN_RS06010 or mtgA.
- Two linked disacharide pentapeptide murein units (uncrosslinked, middle of chain) => D-Alanine + Two disacharide linked murein units, pentapeptide crosslinked tetrapeptide (A2pm->D-ala) (middle of chain) in the periplasm. Murein crosslinking transpeptidase 1A:(A2pm->D-ala) (periplasm), encoded by RIEAN_RS06850 or RIEAN_RS06010.
- H2O + Two disacharide linked murein units, pentapeptide crosslinked tetrapeptide (A2pm->D-ala) (middle of chain) => D-Alanine + Two disacharide linked murein units, tetrapeptide corsslinked tetrapeptide (A2pm->D-ala) (middle of chain) in the periplasm. Murein D,D-carboxypeptidase (murein5px4p) (periplasm) (EC 3.4.16.4), encoded by dacB or WP_049770577.1.
- Two linked disacharide pentapeptide murein units (uncrosslinked, middle of chain) => D-Alanyl-D-alanine + Two disacharide linked murein units, pentapeptide corsslinked tripeptide (A2pm->A2pm) (middle of chain) in the periplasm. Murein crosslinking transpeptidase 1B:(A2pm->A2pm) (periplasm), encoded by RIEAN_RS06850 or RIEAN_RS06010.
- H2O + Two linked disacharide pentapeptide murein units (uncrosslinked, middle of chain) => D-Alanine + Two linked disacharide pentapeptide and tetrapeptide murein units (uncrosslinked, middle of chain) in the periplasm. Murein D,D-carboxypeptidase (murein5p5p) (periplasm) (EC 3.4.16.4), encoded by dacB or WP_049770577.1.
- H2O + Two linked disacharide pentapeptide and tetrapeptide murein units (uncrosslinked, middle of chain) => D-Alanine + Two linked disacharide tetrapeptide murein units (uncrosslinked, middle of chain) in the periplasm. Murein D,D-carboxypeptidase (murein5p4p) (periplasm) (EC 3.4.16.4), encoded by dacB or WP_049770577.1.
- Undecaprenyl-diphospho-N-acetylmuramoyl-(N-acetylglucosamine)-L-ala-D-glu-meso-2,6-diaminopimeloyl-D-ala-D-ala [cytosol] + Two linked disacharide pentapeptide murein units (uncrosslinked, middle of chain) [periplasm] => H+ [cytosol] + Undecaprenyl diphosphate [cytosol] + Three linked disacharide pentapeptide murein units (uncrosslinked, middle of chain) [periplasm]. Murein polymerizing transglycosylase 2 (three linked units), encoded by RIEAN_RS06010 or mtgA.
- Three linked disacharide pentapeptide murein units (uncrosslinked, middle of chain) => 2 D-Alanine + Three disacharide linked murein units (pentapeptide crosslinked tetrapeptide (A2pm->D-ala) tetrapeptide corsslinked tetrapeptide (A2pm->D-ala)) (middle of chain) in the periplasm. Murein crosslinking transpeptidase 1A:(A2pm->D-ala) (periplasm), encoded by RIEAN_RS06850 or RIEAN_RS06010.
- H2O + Three disacharide linked murein units (pentapeptide crosslinked tetrapeptide (A2pm->D-ala) tetrapeptide corsslinked tetrapeptide (A2pm->D-ala)) (middle of chain) => D-Alanine + Three disacharide linked murein units (tetrapeptide crosslinked tetrapeptide (A2pm->D-ala) & tetrapeptide corsslinked tetrapeptide (A2pm->D-ala)) (middle of chain) in the periplasm. Murein D,D-carboxypeptidase (murein5px4px4p) (periplasm) (EC 3.4.16.4), encoded by dacB or WP_049770577.1.

Subsystem: Murein Biosynthesis